Organism: Jannaschia faecimaris. Proteins placed by automatic annotation (unreviewed entries).

Sub-pathway: GMP from XMP (L-Gln route)
Step 1 of 1: GMP synthase (glutamine-hydrolyzing) (EC 6.3.5.2). Genes: guaA (SAMN05444004_104188, A0A1H3P0B3)
  XMP + L-glutamine + ATP + H2O = GMP + L-glutamate + AMP + diphosphate + 2 H(+) [RHEA:11680]

Pathway: GMP biosynthesis (purine metabolism) in Jannaschia faecimaris.
